# Folate transport and metabolism - Pediococcus inopinatus
KEGG pathway pio04981
Organism: Pediococcus inopinatus (Prokaryotes > Bacteria > Bacilli > Pediococcus)
Genes are placed on KEGG's reference pathway by orthology. The organism may not use every step.
Only part of this genome's gene assignments is listed here.
Class: Organismal Systems > Digestive system

## Genes
  glyA (PI20285_06520): glycine hydroxymethyltransferase [K00600; EC 2.1.2.1]
